Target: Sstr3
Organism: Mus musculus (translated from human by orthology)
Evidence: text mining, prediction, high-throughput screens or automatic expansion of pathway diagrams; not curated as such by hand
Identifier: P30935
Protein name: Somatostatin receptor type 3

Text-mined or predicted regulation:
1. Atm (Serine-protein kinase ATM) acts on Sstr3 [NetworKIN; PMID 17570479]
2. Prkca acts on Sstr3 [NetworKIN; PMID 17570479]
3. Prkdc (DNA-dependent protein kinase catalytic subunit) acts on Sstr3 [NetworKIN; PMID 17570479]
4. Rps6ka3 (Ribosomal protein S6 kinase alpha-3) acts on Sstr3 [NetworKIN; PMID 17570479]
5. Transcription factors without a cited paper, each regulates transcription of Sstr3: Ctcf, Egr1, Ets1, Fos [PAZAR, DoRothEA confidence D]; Hnf4a [HOCOMOCO, PAZAR, DoRothEA confidence C]